Organism: Marisediminitalea aggregata. Proteins placed by automatic annotation (unreviewed entries).

Sub-pathway: menaquinol from 1,4-dihydroxy-2-naphthoate
Step 2 of 2: demethylmenaquinone methyltransferase (EC 2.1.1.163); 2-methoxy-6-polyprenyl-1,4-benzoquinol methylase (EC 2.1.1.201). Genes: ubiE (SAMN05216361_1696, A0A1M5HZ15)
  a 2-demethylmenaquinol + S-adenosyl-L-methionine = a menaquinol + S-adenosyl-L-homocysteine + H(+) [RHEA:42640]
  a 2-methoxy-6-(all-trans-polyprenyl)benzene-1,4-diol + S-adenosyl-L-methionine = a 5-methoxy-2-methyl-3-(all-trans-polyprenyl)benzene-1,4-diol + S-adenosyl-L-homocysteine + H(+) [RHEA:28286]

Not placed at a step:
Other members. Genes: SAMN05216361_3535 (A0A1M5PNZ3)

Pathway: menaquinone biosynthesis (quinol/quinone metabolism) in Marisediminitalea aggregata.
